Organism: Beta vulgaris
Source: MapMan bin assignment (PLAZA 5.0)

Genes assigned to this bin (1):
- EL10Ac7g17734

MapMan bin: Protein biosynthesis > organelle machinery > mitochondrial ribosome > large ribosomal subunit proteome > component mtRPL29
Identifier: 17.7.1.1.26
Parent bin: Protein biosynthesis > organelle machinery > mitochondrial ribosome > large ribosomal subunit proteome
